One subsystem of AGORA2 Prevotella sp C561, a genome-scale metabolic model of Prevotella sp C561, version 2.01: 9 reactions and 7 genes.
Reactions are grouped by the subsystem they have in other AGORA2 strains.

1. 2-Deoxy-D-ribose-5-phosphate acetaldehyde-lyase, EC 4.1.2.4
   2-deoxy-D-ribose 5-phosphate(2-) <=> Acetaldehyde + Glyceraldehyde 3-phosphate  (cytoplasm)
   Genes: HMPREF0666_RS11430

2. Transaldolase, EC 2.2.1.2
   Glyceraldehyde 3-phosphate + Sedoheptulose 7-phosphate <=> D-Erythrose 4-phosphate + D-Fructose 6-phosphate  (cytoplasm)

3. Sedoheptulose 1,7-bisphosphate D-glyceraldehyde-3-phosphate-lyase, EC 4.1.2.13
   Sedoheptulose 1,7-bisphosphate <=> Dihydroxyacetone phosphate + D-Erythrose 4-phosphate  (cytoplasm)
   Genes: HMPREF0666_RS09805

4. Transketolase, EC 2.2.1.1
   D-Erythrose 4-phosphate + D-xylulose 5-phosphate(2-) <=> D-Fructose 6-phosphate + Glyceraldehyde 3-phosphate  (cytoplasm)
   Genes: HMPREF0666_RS01085

5. Transketolase, EC 2.2.1.1
   alpha-D-Ribose 5-phosphate + D-xylulose 5-phosphate(2-) <=> Glyceraldehyde 3-phosphate + Sedoheptulose 7-phosphate  (cytoplasm)
   Genes: HMPREF0666_RS01085

6. ATPSedoheptulose 7-phosphate 1-phosphotransferase, EC 2.7.1.11
   ATP + Sedoheptulose 7-phosphate => ADP + proton + Sedoheptulose 1,7-bisphosphate  (cytoplasm)
   Genes: HMPREF0666_RS00300

7. Phosphoribosylpyrophosphate Synthetase, EC 2.7.6.1
   ATP + alpha-D-Ribose 5-phosphate <=> AMP + proton + 5-Phospho-alpha-D-ribose 1-diphosphate  (cytoplasm)
   Genes: HMPREF0666_RS08915

8. Ribose-5-Phosphate Isomerase, EC 5.3.1.6
   alpha-D-Ribose 5-phosphate <=> D-ribulose 5-phosphate(2-)  (cytoplasm)
   Genes: HMPREF0666_RS01080

9. Ribulose 5-Phosphate 3-Epimerase, EC 5.1.3.1
   D-ribulose 5-phosphate(2-) <=> D-xylulose 5-phosphate(2-)  (cytoplasm)
   Genes: HMPREF0666_RS07810

Genes: HMPREF0666_RS11430, HMPREF0666_RS09805, HMPREF0666_RS00300, HMPREF0666_RS08915, HMPREF0666_RS07810, HMPREF0666_RS01080, HMPREF0666_RS01085

Subsystem: Pentose phosphate pathway